IMP biosynthesis via salvage pathway in Desulfovibrio litoralis DSM 11393

Class: Purine metabolism. Proteins placed by automatic annotation (unreviewed entries).

Sub-pathway: IMP from hypoxanthine
Step 1 of 1: hypoxanthine phosphoribosyltransferase (EC 2.4.2.8). Genes: SAMN02745728_01812 (A0A1M7TBE2)
  GMP + diphosphate = guanine + 5-phospho-alpha-D-ribose 1-diphosphate [RHEA:25424]
  IMP + diphosphate = hypoxanthine + 5-phospho-alpha-D-ribose 1-diphosphate [RHEA:17973]
